One subsystem of Path2Models BMID000000141280, a genome-scale metabolic model of Shewanella putrefaciens (strain CN-32 / ATCC BAA-453): 3 reactions and 1 gene.
The model assigns no subsystems; reactions are grouped by the KEGG pathway of their KEGG reaction, so a group may be only a fragment of its pathway. Arrows are two-way because the pipeline did not curate directions.

- H(+) + androstenedione + NADPH <-> testosterone + NADP(+) in the intracellular. Testosterone:NADP+ 17-oxidoreductase (EC 1.1.1.239, 1.1.1.51, 1.1.1.62, 1.1.1.63, 1.1.1.64), encoded by MetaCyc_GHAP_1472_MONOMER. KEGG R01838.
- H(+) + 5alpha-androstane-3,17-dione + NADPH <-> NADP(+) + androsterone in the intracellular. Androsterone:NADP+ oxidoreductase (EC 1.1.1.209, 1.1.1.213, 1.1.1.50), no gene assigned. KEGG R02477.
- H(+) + NADH(2-) + progesterone <-> pregnenolone + NAD(+) in the intracellular. Pregnenolone:NAD+ 3-oxidoreductase (EC 1.1.1.145, 1.1.1.51, 5.3.3.1), encoded by MetaCyc_GHAP_1472_MONOMER. KEGG R02216.

Subsystem: Steroid hormone biosynthesis